MapMan bin: Solute transport > primary active transport > V-type ATPase complex > membrane V0 subcomplex > subunit c
Species: Oryza sativa ssp. japonica
Database: MapMan bin assignment (PLAZA 5.0)
Identifier: 24.1.1.1.2
Parent bin: Solute transport > primary active transport > V-type ATPase complex > membrane V0 subcomplex

Genes assigned to this bin (6):
LOC4324550, LOC4327731, LOC4329623, LOC4337563, LOC4349890, LOC4351612
